Pentose phosphate pathway in Simplicispira suum

Class: Carbohydrate degradation. Proteins placed by automatic annotation (unreviewed entries).

Sub-pathway: D-ribose 5-phosphate from D-ribulose 5-phosphate (non-oxidative stage)
Step 1 of 1: ribose-5-phosphate isomerase (EC 5.3.1.6). Genes: rpiA (C6571_17220, A0A2S0N3W4)
  aldehydo-D-ribose 5-phosphate = D-ribulose 5-phosphate [RHEA:14657]

Sub-pathway: D-glyceraldehyde 3-phosphate and beta-D-fructose 6-phosphate from D-ribose 5-phosphate and D-xylulose 5-phosphate (non-oxidative stage)
Step 2 of 3: transaldolase (EC 2.2.1.2). Genes: tal (C6571_04430, A0A2S0MY37), tal (C6571_12900, A0A2S0N1N5)
  D-sedoheptulose 7-phosphate + D-glyceraldehyde 3-phosphate = D-erythrose 4-phosphate + beta-D-fructose 6-phosphate [RHEA:17053]

Sub-pathway: D-ribulose 5-phosphate from D-glucose 6-phosphate (oxidative stage)
Step 1 of 3: glucose-6-phosphate dehydrogenase (NADP(+)) (EC 1.1.1.49); glucose-6-phosphate dehydrogenase [NAD(P)(+)] (EC 1.1.1.363). Genes: zwf (C6571_04385, A0A2S0MXL8), zwf (C6571_12905, A0A2S0N1Q3)
  D-glucose 6-phosphate + NADP(+) = 6-phospho-D-glucono-1,5-lactone + NADPH + H(+) [RHEA:15841]

Not placed at a step:
Other members. Genes: gnd (C6571_12910, A0A2S0N1R2)
